# Fatty acid degradation - Brevundimonas nasdae
KEGG pathway bnd00071
Organism: Brevundimonas nasdae (Prokaryotes > Bacteria > Alphaproteobacteria > Brevundimonas)
Genes are placed on KEGG's reference pathway by orthology. The organism may not use every step.
Class: Metabolism > Lipid metabolism

beta-Oxidation (module M00087, complete in this genome):
1) Palmitoyl-CoA => trans-Hexadec-2-enoyl-CoA. Palmitoyl-CoA + FAD <=> trans-Hexadec-2-enoyl-CoA + FADH2 (R01279, EC 1.3.8.7, 1.3.8.8, 1.3.99.-). Catalysed by acyl-CoA dehydrogenase: KWG56_04410, KWG56_07965; long-chain-acyl-CoA dehydrogenase: KWG56_11345; acyl-CoA dehydrogenase: KWG56_06495, KWG56_10940.
2) trans-Hexadec-2-enoyl-CoA <=> (S)-3-Hydroxyhexadecanoyl-CoA. (S)-3-Hydroxyhexadecanoyl-CoA <=> trans-Hexadec-2-enoyl-CoA + H2O (R04738, EC 4.2.1.17). Catalysed by 3-hydroxyacyl-CoA dehydrogenase / enoyl-CoA hydratase / 3-hydroxybutyryl-CoA epimerase: KWG56_13125.
3) (S)-3-Hydroxyhexadecanoyl-CoA <=> 3-Oxopalmitoyl-CoA. (S)-3-Hydroxyhexadecanoyl-CoA + NAD+ <=> 3-Oxopalmitoyl-CoA + NADH + H+ (R04737, EC 1.1.1.35). Catalysed by 3-hydroxyacyl-CoA dehydrogenase / enoyl-CoA hydratase / 3-hydroxybutyryl-CoA epimerase: KWG56_13125.
4) 3-Oxopalmitoyl-CoA <=> Tetradecanoyl-CoA + Acetyl-CoA. Tetradecanoyl-CoA + Acetyl-CoA <=> CoA + 3-Oxopalmitoyl-CoA (R03991, EC 2.3.1.16). Catalysed by acetyl-CoA acyltransferase: KWG56_17335.
5) Tetradecanoyl-CoA => trans-Tetradec-2-enoyl-CoA. Tetradecanoyl-CoA + FAD <=> trans-Tetradec-2-enoyl-CoA + FADH2 (R03990, EC 1.3.8.7, 1.3.8.8, 1.3.99.-). Catalysed by acyl-CoA dehydrogenase: KWG56_04410, KWG56_07965; long-chain-acyl-CoA dehydrogenase: KWG56_11345; acyl-CoA dehydrogenase: KWG56_06495, KWG56_10940.
6) trans-Tetradec-2-enoyl-CoA <=> (S)-3-Hydroxytetradecanoyl-CoA. (S)-3-Hydroxytetradecanoyl-CoA <=> trans-Tetradec-2-enoyl-CoA + H2O (R04740, EC 4.2.1.17). Catalysed by 3-hydroxyacyl-CoA dehydrogenase / enoyl-CoA hydratase / 3-hydroxybutyryl-CoA epimerase: KWG56_13125.
7) (S)-3-Hydroxytetradecanoyl-CoA <=> 3-Oxotetradecanoyl-CoA. (S)-3-Hydroxytetradecanoyl-CoA + NAD+ <=> 3-Oxotetradecanoyl-CoA + NADH (R04739, EC 1.1.1.35). Catalysed by 3-hydroxyacyl-CoA dehydrogenase / enoyl-CoA hydratase / 3-hydroxybutyryl-CoA epimerase: KWG56_13125.
8) 3-Oxotetradecanoyl-CoA <=> Lauroyl-CoA + Acetyl-CoA. Lauroyl-CoA + Acetyl-CoA <=> CoA + 3-Oxotetradecanoyl-CoA (R03858, EC 2.3.1.16). Catalysed by acetyl-CoA acyltransferase: KWG56_17335.
9) Lauroyl-CoA => 2-trans-Dodecenoyl-CoA. Lauroyl-CoA + FAD <=> 2-trans-Dodecenoyl-CoA + FADH2 (R03857, EC 1.3.8.7, 1.3.8.8, 1.3.99.-). Catalysed by acyl-CoA dehydrogenase: KWG56_04410, KWG56_07965; long-chain-acyl-CoA dehydrogenase: KWG56_11345; acyl-CoA dehydrogenase: KWG56_06495, KWG56_10940.
10) 2-trans-Dodecenoyl-CoA <=> (S)-3-Hydroxydodecanoyl-CoA. (S)-3-Hydroxydodecanoyl-CoA <=> 2-trans-Dodecenoyl-CoA + H2O (R04170, EC 4.2.1.17). Catalysed by 3-hydroxyacyl-CoA dehydrogenase / enoyl-CoA hydratase / 3-hydroxybutyryl-CoA epimerase: KWG56_13125.
11) (S)-3-Hydroxydodecanoyl-CoA <=> 3-Oxododecanoyl-CoA. (S)-3-Hydroxydodecanoyl-CoA + NAD+ <=> 3-Oxododecanoyl-CoA + NADH + H+ (R04741, EC 1.1.1.35). Catalysed by 3-hydroxyacyl-CoA dehydrogenase / enoyl-CoA hydratase / 3-hydroxybutyryl-CoA epimerase: KWG56_13125.
12) 3-Oxododecanoyl-CoA <=> Decanoyl-CoA + Acetyl-CoA. Decanoyl-CoA + Acetyl-CoA <=> CoA + 3-Oxododecanoyl-CoA (R04742, EC 2.3.1.16). Catalysed by acetyl-CoA acyltransferase: KWG56_17335.
13) Decanoyl-CoA => trans-Dec-2-enoyl-CoA. Decanoyl-CoA + FAD <=> trans-Dec-2-enoyl-CoA + FADH2 (R04754, EC 1.3.8.7, 1.3.8.8, 1.3.99.-). Catalysed by acyl-CoA dehydrogenase: KWG56_04410, KWG56_07965; long-chain-acyl-CoA dehydrogenase: KWG56_11345; acyl-CoA dehydrogenase: KWG56_06495, KWG56_10940.
14) trans-Dec-2-enoyl-CoA <=> (S)-Hydroxydecanoyl-CoA. (S)-Hydroxydecanoyl-CoA <=> trans-Dec-2-enoyl-CoA + H2O (R04744, EC 4.2.1.17). Catalysed by 3-hydroxyacyl-CoA dehydrogenase / enoyl-CoA hydratase / 3-hydroxybutyryl-CoA epimerase: KWG56_13125.
15) (S)-Hydroxydecanoyl-CoA <=> 3-Oxodecanoyl-CoA. Reaction R04743. No gene is listed for this step.
16) 3-Oxodecanoyl-CoA <=> Octanoyl-CoA + Acetyl-CoA. Octanoyl-CoA + Acetyl-CoA <=> CoA + 3-Oxodecanoyl-CoA (R03778, EC 2.3.1.16). Catalysed by acetyl-CoA acyltransferase: KWG56_17335.
17) Octanoyl-CoA => trans-Oct-2-enoyl-CoA. Octanoyl-CoA + FAD <=> trans-Oct-2-enoyl-CoA + FADH2 (R03777, EC 1.3.8.7, 1.3.8.8, 1.3.99.-). Catalysed by acyl-CoA dehydrogenase: KWG56_04410, KWG56_07965; long-chain-acyl-CoA dehydrogenase: KWG56_11345; acyl-CoA dehydrogenase: KWG56_06495, KWG56_10940.
18) trans-Oct-2-enoyl-CoA <=> (S)-3-Hydroxyoctanoyl-CoA. (S)-3-Hydroxyoctanoyl-CoA <=> trans-Oct-2-enoyl-CoA + H2O (R04746, EC 4.2.1.17). Catalysed by 3-hydroxyacyl-CoA dehydrogenase / enoyl-CoA hydratase / 3-hydroxybutyryl-CoA epimerase: KWG56_13125.
19) (S)-3-Hydroxyoctanoyl-CoA <=> 3-Oxooctanoyl-CoA. (S)-3-Hydroxyoctanoyl-CoA + NAD+ <=> 3-Oxooctanoyl-CoA + NADH + H+ (R04745, EC 1.1.1.35). Catalysed by 3-hydroxyacyl-CoA dehydrogenase / enoyl-CoA hydratase / 3-hydroxybutyryl-CoA epimerase: KWG56_13125.
20) 3-Oxooctanoyl-CoA <=> Hexanoyl-CoA + Acetyl-CoA. Hexanoyl-CoA + Acetyl-CoA <=> CoA + 3-Oxooctanoyl-CoA (R04747, EC 2.3.1.16). Catalysed by acetyl-CoA acyltransferase: KWG56_17335.
21) Hexanoyl-CoA => trans-Hex-2-enoyl-CoA. Hexanoyl-CoA + FAD <=> trans-Hex-2-enoyl-CoA + FADH2 (R04751, EC 1.3.8.7, 1.3.8.8, 1.3.99.-). Catalysed by acyl-CoA dehydrogenase: KWG56_04410, KWG56_07965; long-chain-acyl-CoA dehydrogenase: KWG56_11345; acyl-CoA dehydrogenase: KWG56_06495, KWG56_10940.
22) trans-Hex-2-enoyl-CoA <=> (S)-Hydroxyhexanoyl-CoA. (S)-Hydroxyhexanoyl-CoA <=> trans-Hex-2-enoyl-CoA + H2O (R04749, EC 4.2.1.17). Catalysed by 3-hydroxyacyl-CoA dehydrogenase / enoyl-CoA hydratase / 3-hydroxybutyryl-CoA epimerase: KWG56_13125.
23) (S)-Hydroxyhexanoyl-CoA <=> 3-Oxohexanoyl-CoA. (S)-Hydroxyhexanoyl-CoA + NAD+ <=> 3-Oxohexanoyl-CoA + NADH + H+ (R04748, EC 1.1.1.35). Catalysed by 3-hydroxyacyl-CoA dehydrogenase / enoyl-CoA hydratase / 3-hydroxybutyryl-CoA epimerase: KWG56_13125.
24) 3-Oxohexanoyl-CoA <=> Butanoyl-CoA + Acetyl-CoA. Acetyl-CoA + Butanoyl-CoA <=> CoA + 3-Oxohexanoyl-CoA (R01177, EC 2.3.1.16, 2.3.1.9). Catalysed by acetyl-CoA C-acetyltransferase: KWG56_10840, KWG56_10925, KWG56_13130, KWG56_14490, KWG56_17335.
25) Butanoyl-CoA => Crotonoyl-CoA. Butanoyl-CoA + FAD <=> FADH2 + Crotonoyl-CoA (R01175, EC 1.3.8.7, 1.3.99.-). Catalysed by acyl-CoA dehydrogenase: KWG56_04410, KWG56_07965; acyl-CoA dehydrogenase: KWG56_06495, KWG56_10940.
26) Crotonoyl-CoA <=> (S)-3-Hydroxybutanoyl-CoA. (S)-3-Hydroxybutanoyl-CoA <=> Crotonoyl-CoA + H2O (R03026, EC 4.2.1.17). Catalysed by 3-hydroxyacyl-CoA dehydrogenase / enoyl-CoA hydratase / 3-hydroxybutyryl-CoA epimerase: KWG56_13125.
27) (S)-3-Hydroxybutanoyl-CoA <=> Acetoacetyl-CoA. (S)-3-Hydroxybutanoyl-CoA + NAD+ <=> Acetoacetyl-CoA + NADH + H+ (R01975, EC 1.1.1.35). Catalysed by 3-hydroxyacyl-CoA dehydrogenase / enoyl-CoA hydratase / 3-hydroxybutyryl-CoA epimerase: KWG56_13125.
28) Acetoacetyl-CoA <=> Acetyl-CoA. 2 Acetyl-CoA <=> CoA + Acetoacetyl-CoA (R00238, EC 2.3.1.16, 2.3.1.9). Catalysed by acetyl-CoA C-acetyltransferase: KWG56_10840, KWG56_10925, KWG56_13130, KWG56_14490, KWG56_17335.

Further reactions:
- Hexadecanoic acid <=> Palmitoyl-CoA. ATP + Hexadecanoic acid + CoA <=> AMP + Palmitoyl-CoA + Diphosphate (R01280, EC 6.2.1.3). Catalysed by long-chain-fatty-acid---CoA ligase: KWG56_10920.
- (S)-3-Hydroxybutanoyl-CoA <=> (R)-3-Hydroxybutanoyl-CoA (R03276, EC 5.1.2.3). Catalysed by 3-hydroxyacyl-CoA dehydrogenase / enoyl-CoA hydratase / 3-hydroxybutyryl-CoA epimerase: KWG56_13125.
- Acyl-carrier protein + Long-chain fatty acid <=> Long-chain acyl-[acyl-carrier protein]. ATP + Long-chain fatty acid + Acyl-carrier protein <=> AMP + Diphosphate + Long-chain acyl-[acyl-carrier protein] (R01406, EC 6.2.1.20). Catalysed by acyl-[acyl-carrier-protein]-phospholipid O-acyltransferase / long-chain-fatty-acid--[acyl-carrier-protein] ligase: KWG56_06150.
- Primary alcohol <=> Aldehyde. Primary alcohol + NAD+ <=> Aldehyde + NADH + H+ (R00623, EC 1.1.1.1). Catalysed by S-(hydroxymethyl)glutathione dehydrogenase / alcohol dehydrogenase: KWG56_10770, KWG56_14165; alcohol dehydrogenase, propanol-preferring: adhP (KWG56_07740).
- Aldehyde <=> Fatty acid. Aldehyde + NAD+ + H2O <=> Fatty acid + NADH + H+ (R00631, EC 1.2.1.3). Catalysed by aldehyde dehydrogenase (NAD+): KWG56_02530.
- Oxidized rubredoxin => Reduced rubredoxin. 2 Reduced rubredoxin + NAD+ + H+ <=> 2 Oxidized rubredoxin + NADH (R02000, EC 1.18.1.3). Catalysed by 3-phenylpropionate/trans-cinnamate dioxygenase ferredoxin reductase component: KWG56_18170.

Modules complete in this genome:
- beta-Oxidation, acyl-CoA synthesis (M00086)
- beta-Oxidation (M00087)
